A KEGG organism pathway
Organism: Mycolicibacterium poriferae (Prokaryotes > Bacteria > Actinomycetota > Mycolicibacterium)
The steps and any description are KEGG's general ones. This genome's genes are matched to them by orthology.

## Genes
  MPOR_28880: hypothetical protein [K03072]
  secF (MPOR_28890): protein-export membrane protein SecF [K03074]
  secE (MPOR_15090): protein translocase subunit SecE [K03073]
  secG (MPOR_30260): putative protein-export membrane protein SecG [K03075]
  secY (MPOR_16380): protein translocase subunit SecY [K03076]
  MPOR_28870: hypothetical protein [K03210]
  MPOR_05600: membrane protein insertase YidC [K03217]
  secA1 (MPOR_20510): protein translocase subunit SecA 1 [K03070; EC 7.4.2.8]
  secA2 (MPOR_33260): protein translocase subunit SecA 2 [K03070; EC 7.4.2.8]
  ftsY (MPOR_25070): signal recognition particle receptor FtsY [K03110]
  ffh (MPOR_25110): signal recognition particle protein [K03106; EC 3.6.5.4]
  tatA (MPOR_36150): Sec-independent protein translocase protein TatA [K03116]
  tatB (MPOR_45570): sec-independent protein translocase protein TatB [K03117]
  tatC (MPOR_36140): Sec-independent protein translocase protein TatC [K03118]

The pathway described above: Bacterial secretion system - Mycolicibacterium poriferae
KEGG pathway mpof03070
Class: Environmental Information Processing > Membrane transport
